EMBL GEMs Actinoplanes philippinensis DSM 43019: Membrane bioenergetics
Organism: Actinoplanes philippinensis DSM 43019
3 reactions and 3 genes.
The model file names no subsystems; reactions are grouped by the subsystem or pathway that their identifiers have in BiGG, VMH, KEGG or MetaCyc, so a group may be only a fragment of its pathway.

reaction | equation | compartment | EC | gene rule | PMID
FMN reductase  NADPH dependent | FMN + H+ + NADPH -> NADP+ + Flavin mononucleotide reduced | cytosol | - | WP_093620538.1 | -
Menauinol oxidase  72 protons | 4 H+ [cytosol] + 0.5 O2 [cytosol] + Menaquinol 7 [cytosol] -> H2O [cytosol] + 4 H+ [extracellular space] + Menaquinone 7 [cytosol] | several | - | - | -
NADH dehydrogenase  Menaquinone 7  no proton | H+ + NADH + Menaquinone 7 -> NAD+ + Menaquinol 7 | cytosol | - | WP_093609017.1 or WP_093618617.1 | -

Genes: WP_093620538.1, WP_093609017.1, WP_093618617.1